Aminoacyl-tRNA biosynthesis in Giardia intestinalis (strain ATCC 50803 / WB clone C6)
Subsystem of Path2Models BMID000000140944, a genome-scale metabolic model of Giardia intestinalis (strain ATCC 50803 / WB clone C6). It holds 21 reactions and 21 genes.
The model assigns no subsystems; reactions are grouped by the KEGG pathway of their KEGG reaction, so a group may be only a fragment of its pathway. Arrows are two-way because the pipeline did not curate directions.

1. L-Cysteine:tRNA(Cys) ligase (AMP-forming), EC 6.1.1.16
   H(+) + ATP + L-cysteine zwitterion + tRNA(Cys) <=> diphosphate(3-) + AMP + L-cysteinyl-tRNA(Cys)  (intracellular)
   Genes: GL50803_5867

2. L-Isoleucine:tRNA(Ile) ligase (AMP-forming), EC 6.1.1.5
   H(+) + diphosphate(3-) + AMP + L-isoleucyl-tRNA(Ile) <=> L-isoleucine zwitterion + ATP + tRNA(Ile)  (intracellular)
   Genes: GL50803_104173

3. L-Asparagine:tRNA(Asn) ligase (AMP-forming), EC 6.1.1.22
   H(+) + diphosphate(3-) + AMP + Asn-tRNA(Asn) <=> L-asparagine zwitterion + ATP + tRNA(Asn)  (intracellular)
   Genes: GL50803_14375

4. L-Histidine:tRNA(His) ligase (AMP-forming), EC 6.1.1.21
   H(+) + diphosphate(3-) + AMP + L-histidyl-tRNA(His) <=> L-histidine zwitterion + ATP + tRNA(His)  (intracellular)
   Genes: GL50803_22808

5. L-Phenylalanine:tRNA(Ala) ligase (AMP-forming), EC 6.1.1.20
   H(+) + diphosphate(3-) + AMP + L-phenylalanyl-tRNA(Phe) <=> ATP + tRNA(Phe) + L-phenylalanine  (intracellular)
   Genes: GL50803_12162 or GL50803_16760

6. L-Arginine:tRNA(Arg) ligase (AMP-forming), EC 6.1.1.19
   2 H(+) + diphosphate(3-) + AMP + Arg-tRNA(Arg) <=> ATP + L-argininium(1+) + tRNA(Arg)  (intracellular)
   Genes: GL50803_10521

7. L-Glutamine:tRNA(Gln) ligase (AMP-forming), EC 6.1.1.18
   H(+) + diphosphate(3-) + AMP + Gln-tRNA(Gln) <=> ATP + L-glutamine zwitterion + tRNA(Gln)  (intracellular)
   Genes: GL50803_9348

8. glycine:tRNA(Gly) ligase (AMP-forming), EC 6.1.1.14
   H(+) + diphosphate(3-) + AMP + glycyl-tRNA(Gly) <=> glycine + ATP + tRNA(Gly)  (intracellular)
   Genes: GL50803_9011

9. L-Aspartate:tRNA(Asp) ligase (AMP-forming), EC 6.1.1.12, 6.1.1.23
   ATP + L-aspartate(1-) + tRNA(Asp) <=> diphosphate(3-) + AMP + L-aspartyl-tRNA(Asn)  (intracellular)
   Genes: GL50803_10870

10. L-Serine:tRNA(Ser) ligase (AMP-forming), EC 6.1.1.11
   H(+) + diphosphate(3-) + AMP + L-seryl-tRNA(Ser) <=> ATP + L-serine + tRNA(Ser)  (intracellular)
   Genes: GL50803_101501

11. L-serine:tRNASec ligase (AMP-forming), EC 6.1.1.11
   H(+) + ATP + L-serine + tRNA(Sec) <=> diphosphate(3-) + AMP + L-seryl-tRNA(Sec)  (intracellular)
   Genes: GL50803_101501

12. L-Methionine:tRNAMet ligase (AMP-forming), EC 6.1.1.10
   H(+) + diphosphate(3-) + AMP + Met-tRNA(Met) <=> ATP + L-methionine zwitterion + tRNA(Met)  (intracellular)
   Genes: GL50803_22204

13. L-Valine:tRNAVal ligase (AMP-forming), EC 6.1.1.9
   H(+) + diphosphate(3-) + AMP + L-valyl-tRNA(Val) <=> L-valine zwitterion + ATP + tRNA(Val)  (intracellular)
   Genes: GL50803_35428

14. L-Alanine:tRNA(Ala) ligase (AMP-forming), EC 6.1.1.7
   H(+) + diphosphate(3-) + AMP + Ala-tRNA(Ala) <=> ATP + L-alanine zwitterion + tRNA(Ala)  (intracellular)
   Genes: GL50803_96460

15. L-Lysine:tRNALys ligase (AMP-forming), EC 6.1.1.6
   H(+) + ATP + L-lysinium(1+) + MNXM95609 <=> diphosphate(3-) + AMP + L-lysyl-tRNA(Lys)  (intracellular)
   Genes: GL50803_16766

16. L-Leucine:tRNA(Leu) ligase (AMP-forming), EC 6.1.1.4
   H(+) + diphosphate(3-) + AMP + Leu-tRNA(Leu) <=> L-leucine zwitterion + ATP + tRNA(Leu)  (intracellular)
   Genes: GL50803_8621

17. L-Threonine:tRNA(Thr) ligase (AMP-forming), EC 6.1.1.3
   H(+) + diphosphate(3-) + AMP + L-threonyl-tRNA(Thr) <=> L-threonine zwitterion + ATP + tRNA(Thr)  (intracellular)
   Genes: GL50803_13998

18. L-Tryptophan -tRNA(Trp) ligase (AMP-forming), EC 6.1.1.2
   H(+) + diphosphate(3-) + AMP + L-tryptophyl-tRNA(Trp) <=> ATP + tRNA(Trp) + L-tryptophan zwitterion  (intracellular)
   Genes: GL50803_3032

19. L-Tyrosine:tRNA(Tyr) ligase (AMP-forming), EC 6.1.1.1
   H(+) + diphosphate(3-) + AMP + L-tyrosyl-tRNA(Tyr) <=> ATP + L-tyrosine zwitterion + tRNA(Tyr)  (intracellular)
   Genes: GL50803_16612

20. L-proline:tRNA(Pro) ligase (AMP-forming), EC 6.1.1.15
   H(+) + diphosphate(3-) + AMP + L-prolyl-tRNA(Pro) <=> L-proline + ATP + tRNA(Pro)  (intracellular)
   Genes: GL50803_15983

21. L-glutamate:tRNA(Glu) ligase (AMP-forming), EC 6.1.1.17, 6.1.1.24
   ATP + L-glutamate + tRNA(Glu) <=> diphosphate(3-) + AMP + L-glutamyl-tRNA(Glu)  (intracellular)
   Genes: GL50803_86681